AGORA2 Streptococcus parauberis KRS 02109: Plant polysaccharide degradation
Organism: Streptococcus parauberis KRS 02109
6 reactions and 7 genes.

reaction | equation | compartment | EC | gene rule | PMID
UDP-apiose:apigenin 7-O-beta-D-glucoside 2-O-beta-D-apiofuranosyltransferase | Apigenin 7-O-beta-D-glucoside + UDP-apiose <=> Apigenin 7-O-[beta-D-apiosyl-(1->2)-beta-D-glucoside] + proton + UDP | cytosol | - | SPJ2_RS09205 | -
Digalacturonate hydrolase | Digalacturonate + Water <=> 2 D-Galacturonate | cytosol | - | SPJ2_RS06250 or WP_004347013.1 | -
a-galactosidase (stachyose) | Water + Stachyose <=> D-Galactose + Raffinose | cytosol | 3.2.1.22 | WP_003107679.1 or SPJ2_RS08620 | -
Raffinose galactohydrolase | Water + Raffinose => D-Galactose + Sucrose | cytosol | 3.2.1.22 | WP_003107679.1 or SPJ2_RS08620 | -
raffinose hydrolyzing enzyme | Water + Raffinose => D-Fructose + Melibiose | cytosol | 3.2.1.26 | SPJ2_RS08375 or SPJ2_RS08610 | -
a-galactosidase (melibiose) | Water + Melibiose => D-Galactose + D-glucose | cytosol | 3.2.1.22 | WP_003107679.1 or SPJ2_RS08620 | -

Genes: SPJ2_RS09205, SPJ2_RS06250, WP_004347013.1, WP_003107679.1, SPJ2_RS08620, SPJ2_RS08375, SPJ2_RS08610